Pathway: Bacterial secretion system - Corynebacterium pseudopelargi
KEGG pathway cpso03070
Organism: Corynebacterium pseudopelargi (Prokaryotes > Bacteria > Actinomycetota > Corynebacterium)
The steps and any description are KEGG's general ones. This genome's genes are matched to them by orthology.
Class: Environmental Information Processing > Membrane transport

[Genes]
  CPPEL_05190: preprotein translocase subunit SecD [K03072]
  CPPEL_05195: preprotein translocase subunit SecF [K03074]
  CPPEL_09925: preprotein translocase subunit SecE [K03073]
  CPPEL_05470: preprotein translocase subunit SecG [K03075]
  CPPEL_09310: preprotein translocase subunit SecY [K03076]
  CPPEL_05185: preprotein translocase subunit YajC [K03210]
  yidC (CPPEL_11220): Membrane protein insertase YidC [K03217]
  CPPEL_06000: preprotein translocase subunit SecA [K03070; EC 7.4.2.8]
  CPPEL_08575: preprotein translocase subunit SecA [K03070; EC 7.4.2.8]
  ftsY (CPPEL_04315): Signal recognition particle receptor FtsY [K03110]
  ffh (CPPEL_04335): Signal recognition particle protein [K03106; EC 3.6.5.4]
  tatAy (CPPEL_05800): Sec-independent protein translocase protein TatAy [K03116]
  tatB (CPPEL_07145): Sec-independent protein translocase protein TatB [K03117]
  tatC (CPPEL_05805): Sec-independent protein translocase protein TatC [K03118]
